Target: Ptk2
Organism: Rattus norvegicus (translated from human by orthology)
Identifier: O35346
Protein name: Focal adhesion kinase 1

Regulation collected from pathway and interaction resources:
Phosphorylation at Tyr194 by Met [SIGNOR; PMID 16782899, 20802513]; Pdgfrb [SIGNOR; PMID 20802513]; Pdgfra [SIGNOR; PMID 20802513]
Dephosphorylation at Tyr397 by Pten [SIGNOR; PMID 10400703]; Ptpn1 [SIGNOR; PMID 16291744]
Phosphorylation at Tyr397 by Ptk2 [BEL-Large-Corpus, HPRD, KEA, Li2012, PhosphoSite, REACH, RLIMS-P, Reactome, SIGNOR, Sparser, phosphoELM; PMID 11314030, 12370821, 17016520, 20068231, 7509446, 7529876, 11602246, 15494733, 15611085, 17192257, 10047444, 10373530, 10385525, 10400703, 10430888, 10769034, 10791986, 10794722, 10816598, 10973994, 11278488, 11279163, 11313859, 11448998, 11468287, 11468295, 11787067, 11909938, 11943680, 12021278, 12083796, 12215217, 12391143, 12515828, 12531888, 12730223, 12738990, 12838315, 12876277, 12876384, 14604860, 14610060, 15302877, 15598735, 15617524, 15817454, 15967814, 16153436, 16195476, 16473349, 16728403, 16889663, 16917494, 17117420, 17303567, 17431114, 17524523, 17667909, 17828307, 18021457, 18171471, 18347068, 18349846, 18382658, 18562041, 18774960, 18793427, 18989950, 19030106, 19055942, 19138410, 19268501, 19272169, 19294408, 19297531, 19568240, 19668595, 19671193, 19695571, 19740433, 19776009, 19883375, 19923420, 20021699, 20308429, 20357007, 20530207, 20581846, 20616959, 20618991, 20724588, 20847951, 20955590, 21068464, 21119598, 21209368, 21281808, 21283581, 21289086, 21291406, 21318151, 21347357, 21350583, 21357465, 21401419, 21716326, 21887232, 21969470, 22022542, 22069492, 22070920, 22078467, 22105351, 22174684, 22204307, 22216254, 22264731, 22270917, 22276220, 22319618, 22402131, 22487216, 22505934, 22523556, 22710722, 22810307, 22814579, 22824793, 22880041, 22900044, 22900166, 22919583, 22952866, 22983197, 23028449, 23118988, 23209645, 23243059, 23264741, 23485561, 23515360, 23642017, 23721490, 23762397, 23792569, 23799510, 23812425, 23824717, 23985318, 24039841, 24040310, 24043698, 24043700, 24080910, 24091658, 24142503, 24169345, 24204647, 24260201, 24290759, 24360952, 24381802, 24637722, 24681892, 24703465, 24736807, 24772088, 24816556, 24858039, 24894151, 24911159, 25100946, 25193659, 25193862, 25226367, 25280866, 25300309, 25351103, 25415317, 25420768, 25611393, 25612833, 25868388, 25889845, 25918719, 25940440, 25942420, 25980494, 26068982, 26110647, 26186725, 26216901, 26294392, 26365310, 26381822, 26393679, 26406376, 26456697, 26501082, 26509633, 26517117, 26517238, 26542021, 26544178, 26549523, 26640543, 26689988, 26700725, 26833789, 26842895, 26848618, 26866924, 26893679, 26961176, 26975850, 26980710, 26984511, 26988603, 27022510, 27041993, 27127174, 27141946, 27176481, 27233075, 27244251, 27248472, 27306643, 27336608, 27402964, 27428469, 27438371, 27460083, 27542844, 27567948, 27602495, 27611942, 27708220, 27790061, 27796369, 27980455, 28067792, 28070224, 28108732, 28124908, 28188308, 28202937, 28222177, 28348210, 28360858, 28361970, 28367061, 28445805, 28688145, 28782937, 28956212, 29021002, 29351412, 29435030, 30187999, 30728047, 31811703, 7479864, 8824286, 8832401, 8941336, 9032297, 9148935, 9334354, 9374543, 9416004, 9425168, 9813103, 9864370]; Src [KEA, Li2012, NCI-PID, PhosphoSite, REACH, RLIMS-P, SIGNOR, Sparser; PMID 15611085, 10753828, 11369622, 12590707, 12876384, 15728464, 15735019, 18400991, 19568240, 20570886, 20847951, 23571270, 24778030, 24848258, 25118939, 25817040, 26509633, 27978555, 29706651, 32655375, 9425168]; Crk [HPRD, KEA, SIGNOR; PMID 11314030, 12370821, 17016520, 20068231, 7509446, 7529876, 11602246]; Fgr [NCI-PID, PhosphoSite, REACH; PMID 10753828, 11369622, 12590707, 15561106, 15728464]; Fyn [NCI-PID, REACH, SIGNOR; PMID 10753828, 11369622, 12590707, 15728464, 19917775]; Pten [REACH, SIGNOR; PMID 10400703, 17880912, 18021457]; Ptk2 [PhosphoSite, SIGNOR; PMID 10816598, 17828307]; Mapk7 [REACH, SIGNOR; PMID 19089993, 33981002]; Erbb2 [REACH, SIGNOR, Sparser; PMID 27638858, 31368612]; Met [KEA, Li2012, PhosphoSite, SIGNOR; PMID 15611085, 16782899]; Met [SIGNOR; PMID 16782899]; Mapk7 [SIGNOR; PMID 33981002]; Fyn [SIGNOR; PMID 19917775]; Erbb2 [SIGNOR; PMID 27638858]; Ptpn1 [SIGNOR; PMID 16291744]; Ptprg [SIGNOR; PMID 25624455]
Phosphorylation at Tyr407 by Src [HPRD, KEA, PhosphoSite, REACH, RLIMS-P, Reactome, SIGNOR, Sparser; PMID 12960434, 15247219, 15561106, 16254240, 16760434, 17570479, 7529876, 14637190, 15735019, 17117420, 18562041, 19055942, 20407018, 21473875]; Ptk2b [HPRD, KEA, NCI-PID, PhosphoSite, REACH, RLIMS-P, SIGNOR, Sparser; PMID 12960434, 15247219, 16254240, 16760434, 7529876, 9182576]; Rock1 [KEA; PMID 12960434, 15247219, 16254240, 16760434, 7529876]; Ptk2 [KEA, PhosphoSite, RLIMS-P, SIGNOR; PMID 15561106, 15694384, 17117420, 9790958]; Met [KEA, PhosphoSite, SIGNOR; PMID 15561106, 16782899]; Ptk2 [SIGNOR; PMID 15694384]; Met [SIGNOR; PMID 16782899]
Phosphorylation at Tyr576 by Src [HPRD, KEA, PhosphoSite, REACH, RLIMS-P, Reactome, SIGNOR, Sparser, dbPTM; PMID 17016520, 17389395, 19664994, 20068231, 7529876, 9507031, 15561106, 16153436, 17570479, 10428489, 12876384, 15735019, 16533505, 17524482, 18400991, 18562041, 18679417, 18973762, 19208836, 19695571, 20515733, 20616959, 20655298, 20822514, 21454698, 21473875, 21776383, 21925517, 22006118, 23571270, 23716717, 24015220, 25226367, 25918719, 26079101, 26142360, 26403261, 26446601, 26833789, 26866924, 26923073, 27438371, 27803182, 27931517, 28202937, 28213315, 28427224, 28712848, 29556515, 29966311, 31105595, 31816600, 31991559, 32046329, 32582965, 32843133, 33413438, 33530373, 33920284, 34367939, 15951569, 17192257, 18083107, 19339212, 19369195, 19534553]; Ret [HPRD, KEA, PhosphoSite, REACH, RLIMS-P, Reactome, SIGNOR, Sparser, dbPTM; PMID 17016520, 17389395, 19664994, 20068231, 7529876, 9507031, 15561106, 16153436, 17570479, 10428489, 12876384, 15735019, 16533505, 17524482, 18400991, 18562041, 18679417, 18973762, 19208836, 19695571, 20515733, 20616959, 20655298, 20822514, 21454698, 21473875, 21776383, 21925517, 22006118, 23571270, 23716717, 24015220, 25226367, 25918719, 26079101, 26142360, 26403261, 26446601, 26833789, 26866924, 26923073, 27438371, 27803182, 27931517, 28202937, 28213315, 28427224, 28712848, 29556515, 29966311, 31105595, 31816600, 31991559, 32046329, 32582965, 32843133, 33413438, 33530373, 33920284, 34367939, 15951569, 17192257, 18083107, 19339212, 19369195, 19534553]; Ptk2 [KEA, PhosphoSite, REACH, RLIMS-P, SIGNOR, phosphoELM; PMID 15561106, 16153436, 17192257, 7529876, 9507031, 10791986, 15694384, 20655298, 21716326, 25705585, 26247733, 27708220, 28360858, 28926938, 33731845]; Insr [HPRD, KEA, SIGNOR; PMID 17016520, 17389395, 19664994, 20068231, 7529876, 9507031, 16153436, 17570479]; Ptk2 [SIGNOR; PMID 15694384, 7529876]; Met [KEA, PhosphoSite, SIGNOR; PMID 15561106, 16782899]; Met [SIGNOR; PMID 16782899]; Insr [SIGNOR; PMID 9507031]; Fgr [PhosphoSite, REACH; PMID 15561106]; Ptprg [SIGNOR; PMID 25624455]; A0A8I6GI01 [KEA; PMID 15561106]; A6K2L5 [PhosphoSite]; Lyn [PhosphoSite]
Dephosphorylation at Tyr577 by Ptpn11 [SIGNOR; PMID 16920701]
Phosphorylation at Tyr577 by Src [HPRD, KEA, PhosphoSite, REACH, RLIMS-P, Reactome, SIGNOR, Sparser, dbPTM; PMID 20068231, 7529876, 9507031, 15598735, 16153436, 17570479, 10428489, 10973994, 15451029, 15735019, 17117420, 17620366, 18679417, 18814847, 19208836, 19695571, 20515733, 20616959, 21454698, 21776383, 21829547, 22353809, 23275294, 23571270, 24015220, 25226367, 25918719, 26403261, 26446601, 26833789, 26866924, 26923073, 27803182, 27931517, 28213315, 28427224, 28444899, 28712848, 29556515, 31991559, 32046329, 32582965, 32843133, 33413438, 33920284, 34367939, 12387730, 18083107, 19339212, 19369195, 19534553]; Ret [HPRD, KEA, PhosphoSite, REACH, RLIMS-P, Reactome, SIGNOR, Sparser, dbPTM; PMID 20068231, 7529876, 9507031, 15598735, 16153436, 17570479, 10428489, 10973994, 15451029, 15735019, 17117420, 17620366, 18679417, 18814847, 19208836, 19695571, 20515733, 20616959, 21454698, 21776383, 21829547, 22353809, 23275294, 23571270, 24015220, 25226367, 25918719, 26403261, 26446601, 26833789, 26866924, 26923073, 27803182, 27931517, 28213315, 28427224, 28444899, 28712848, 29556515, 31991559, 32046329, 32582965, 32843133, 33413438, 33920284, 34367939, 12387730, 18083107, 19339212, 19369195, 19534553]; Ptk2 [KEA, PhosphoSite, REACH, RLIMS-P, SIGNOR, phosphoELM; PMID 16153436, 7529876, 9507031, 15694384, 26247733, 28360858, 28926938, 33731845, 9790958]; Insr [HPRD, KEA, SIGNOR; PMID 20068231, 7529876, 9507031, 16153436]; Ptk2 [SIGNOR; PMID 15694384, 7529876]; Met [KEA, PhosphoSite, SIGNOR; PMID 15598735, 16782899]; A0A8I6GI01 [KEA, SIGNOR; PMID 15598735, 16920701]; Met [SIGNOR; PMID 16782899]; Fer [REACH, SIGNOR; PMID 19339212]; Insr [SIGNOR; PMID 9507031]; A6K2L5 [PhosphoSite, REACH, SIGNOR, Sparser; PMID 23716717]; Ptprg [SIGNOR; PMID 25624455]; Lyn [PhosphoSite]
Phosphorylation at Ser722 by Cdk1 [KEA; PMID 11160818]
Phosphorylation at Ser732 by Cdk5 [SIGNOR; PMID 12941275]
Phosphorylation at Tyr742 by Src [SIGNOR; PMID 17289681]
Phosphorylation at Ser843 by Camk2a [SIGNOR; PMID 15845548]; Camk2a [PhosphoSite, SIGNOR; PMID 15845548]
Phosphorylation at Tyr861 by Src [BEL-Large-Corpus, HPRD, KEA, NCI-PID, PhosphoSite, REACH, RLIMS-P, Reactome, SIGNOR, Sparser, phosphoELM; PMID 11927607, 8941336, 11602246, 15247219, 7529876, 11696015, 11821402, 12464388, 12753909, 15212693, 15735019, 15743500, 16919435, 17289681, 17968709, 18562041, 19055942, 19568240, 20103658, 20407018, 20705914, 21034468, 21045155, 21057587, 21829547, 21940449, 22814579, 23729178, 23764511, 24164353, 24389213, 25127991, 25530216, 27351421, 27931517, 28701735, 28956212, 29190494, 31991559, 32108024, 32843133]; Ptk2 [REACH, RLIMS-P, SIGNOR, Sparser; PMID 11839732, 15694384, 17667909, 21291406, 21682918, 21852560, 25868388, 28416479, 28956212]; A6KM34 [REACH, RLIMS-P, SIGNOR, Sparser; PMID 23027128, 23398121, 25098269]; Met [KEA, PhosphoSite, SIGNOR; PMID 15247219, 16782899]; Ptk2 [SIGNOR; PMID 15694384]; Met [SIGNOR; PMID 16782899]; A0A8J8XNH3 [PhosphoSite, REACH; PMID 25868388]; Ptprg [SIGNOR; PMID 25624455]; Ret [PhosphoSite]; A6K2L5 [PhosphoSite]
Phosphorylation at Ser913 by Mapk7 [REACH, RLIMS-P, SIGNOR, Sparser; PMID 17692050, 19605361, 32144580, 33981002]; Mapk1 [PhosphoSite, Sparser; PMID 27542844]; Cdk5 [PhosphoSite]; Mapk3 [PhosphoSite]
Phosphorylation at Tyr928 by Src [BEL-Large-Corpus, HPRD, KEA, Li2012, NCI-PID, PhosphoSite, REACH, RLIMS-P, Reactome, Sparser; PMID 7997267, 8816475, 12370821, 17570479, 10477763, 11278488, 11418135, 11476890, 14604860, 14984767, 15817476, 17438336, 18562041, 18793427, 19055942, 19138410, 19171305, 19568240, 19826415, 20159588, 20363319, 20407018, 20616959, 20621036, 21062671, 21741394, 21852560, 22194915, 22287273, 22570868, 22673733, 22710722, 22800863, 22926416, 25067788, 25319025, 25711940, 25866790, 25868388, 25913180, 26381822, 26393679, 26689988, 26923073, 27542844, 27931517, 28141839, 28213315, 28423510, 28701735, 29642469, 31671774, 31940873, 31991559, 32655375, 33050159, 33079227, 33726836, 9032297, 9330873, 9330875, 9402009, 9425168, 9561846, 9748249, 9864370]; Ptk2 [HPRD, KEA, Li2012, REACH, RLIMS-P; PMID 7997267, 8816475, 12370821, 11468287, 11839732, 14604860, 19494199, 21852560, 22710722, 27956712, 28416479, 9148935]; Met [KEA, Li2012, PhosphoSite, SIGNOR; PMID 14572662, 16782899]; Ret [PhosphoSite, SIGNOR; PMID 21454698]; Met [SIGNOR; PMID 16782899]; Fgr [PhosphoSite, SIGNOR; PMID 12387730]; A0A8J8XNH3 [PhosphoSite, REACH; PMID 25868388]; A0A8I6GI01 [KEA; PMID 14572662]; Fyn [PhosphoSite]; A6K2L5 [PhosphoSite]